Organism: Tripterygium wilfordii
Source: MapMan bin assignment (PLAZA 5.0)

Adenylate isopentenyltransferase (6):
TWI09G1353 TWI14G1291 TWI31G1186 TWI53G1481 TWI59G0382 TWI79G0254

Phosphoribohydrolase (14):
TWI09G0963, TWI31G1065, TWI31G1210, TWI32G0165, TWI36G0654, TWI36G1210, TWI53G0324, TWI56G0925, TWI63G1152, TWI74G0052, TWI74G0798, TWI77G0535, TWI79G0665, TWI79G1582

MapMan bin: Phytohormone action > cytokinin > biosynthesis
Identifier: 11.4.1
Parent bin: Phytohormone action > cytokinin
Child terms with annotated genes: Phytohormone action > cytokinin > biosynthesis > adenylate isopentenyltransferase (6); Phytohormone action > cytokinin > biosynthesis > cytokinin phosphoribohydrolase (14)
